Organism: Vreelandella subglaciescola. Proteins placed by automatic annotation (unreviewed entries).

Member: ribonucleoside-diphosphate reductase (EC 1.17.4.1). Genes: SAMN05878437_0552 (A0A1M7EZD3), SAMN05878437_0553 (A0A1M7F088)
  a 2'-deoxyribonucleoside 5'-diphosphate + [thioredoxin]-disulfide + H2O = a ribonucleoside 5'-diphosphate + [thioredoxin]-dithiol [RHEA:23252]

Pathway: DNA replication (genetic information processing) in Vreelandella subglaciescola.
